MapMan bin: Cell cycle organisation > mitosis and meiosis > meiotic recombination > meiotic double strand break initiation > meiotic topoisomerase-VI complex > accessory component MIDGET
Species: Oropetium thomaeum
Database: MapMan bin assignment (PLAZA 5.0)
Identifier: 13.3.5.2.1.3
Parent bin: Cell cycle organisation > mitosis and meiosis > meiotic recombination > meiotic double strand break initiation > meiotic topoisomerase-VI complex

Genes assigned to this bin (1):
- Ot_Chr1_g14342
